Lewis blood group biosynthesis

Organism: Drosophila melanogaster
Source: Reactome R-DME-9037629; GO: oligosaccharide biosynthetic process (GO:0009312)

Inferred computationally, by protein orthology, from the curated human pathway; names of forms and residue numbers follow that pathway's proteins.

PMID: 12829015, 15158662, 27599872, 28241499, 20452433, 27148485, 21301059, 29527514

Parent pathway: Blood group systems biosynthesis

Steps, following the curated links (steps without a link are placed after those that make their inputs):

(1) B3GALTs transfer Gal to GlcNAc-β1,3-Gal-R to form Type 1 chain
Inputs: UDP-Gal + GlcNAc-β1,3-Gal-R
Outputs: UDP + Type 1 chain
Location: Golgi lumen
Catalyst: B3GALTs [Golgi membrane], N-acetyl-beta-D-glucosaminide beta-(1,3)-galactosyltransferase activity (EC 2.4.1.86)
Where:
  UDP-Gal = UDP-alpha-D-galactose(2-)
  GlcNAc-β1,3-Gal-R = GlcNAc-beta1,3-Gal-R
  Type 1 chain = beta-D-Gal-(1->3)-beta-D-GlcNAc-(1->3)-alpha-D-Gal-yl group
  B3GALTs = any of CG8976 (CG30036)(1-326), Homologues of B3GALT2, Homologues of B3GALT5
  Homologues of B3GALT2 = any of CG8976 (CG30036)(1-422), Dmel\CG30037(1-422), GalT1(1-422), brn(1-422), EG:BACR37P7.1 (CG3038)(1-422)
  Homologues of B3GALT5 = any of CG8976 (CG30036)(1-310), Dmel\CG30037(1-310), GalT1(1-310), brn(1-310), EG:BACR37P7.1 (CG3038)(1-310)
PMID: 10212226, 9582303, 12222957
Next: step 2

(2) FUT3 transfers Fuc to Type 1 chains to form LeA
Inputs: GDP-Fuc + Type 1 chain
Outputs: GDP + LeA
Location: Golgi lumen
Catalyst: FucTA(1-361) [Golgi membrane], 3-galactosyl-N-acetylglucosaminide 4-alpha-L-fucosyltransferase activity (EC 2.4.1.65)
Where:
  GDP-Fuc = GDP-beta-L-fucose(2-)
  LeA = alpha-L-Fucp-(1->4)-[beta-D-Galp-(1->3)]-beta-D-GlcpNAc-(1->3)-beta-D-Galp-(1->4)-D-Glcp
PMID: 8240337, 1977660

(3) FUT3,5,6,7 transfers Fuc to Type 2 MSGG to form sLeX
Inputs: GDP-Fuc + Type 2 MSGG
Outputs: sLeX + GDP
Location: Golgi lumen
Catalyst: FUT3,5,6,7 [Golgi membrane], alpha-(1->3)-fucosyltransferase activity (EC 2.4.1)
Where:
  Type 2 MSGG = Type 2 monosialylgalactosylgloboside
  sLeX = alpha-Neup5Ac-(2->3)-beta-D-Galp-(1->4)-[alpha-L-Fucp-(1->3)]-D-GlcpNAc
  FUT3,5,6,7 = any of FucTA(1-361), vls(1-359)
PMID: 1740457, 1520296, 21978830, 8207002, 20965272, 1977660

(4) FUT4,5,9 transfer Fuc to Type 2 chains to form LeX
Inputs: Type 2 chain + GDP-Fuc
Outputs: GDP + LeX
Location: Golgi lumen
Catalyst: FucTA(1-530) [Golgi membrane], alpha-(1->3)-fucosyltransferase activity (EC 2.4.1)
Where:
  Type 2 chain = alpha-D-Gal-(1->3)-alpha-D-GlcNAc-(1->4)-D-Gal-yl group
  LeX = Lewis X antigen
PMID: 1740457, 12107078, 1716630, 1702034

(5) FUT3 transfers Fuc to Type 1 DSGG to form dsLeA
Inputs: Type 1 DSGG + GDP-Fuc
Outputs: GDP + dsLeA
Location: Golgi lumen
Catalyst: FucTA(1-361) [Golgi membrane], alpha-(1->3)-fucosyltransferase activity (EC 2.4.1)
Where:
  Type 1 DSGG = Type 1 disialyl-paragloboside
  dsLeA = disialyl-Lewis A antigen
PMID: 1977660

(6) FUT3 transfers Fuc to Type 1 MSGG to form sLeA
Inputs: Type 1 MSGG + GDP-Fuc
Outputs: GDP + sLeA
Location: Golgi lumen
Catalyst: FucTA(1-361) [Golgi membrane], alpha-(1->3)-fucosyltransferase activity (EC 2.4.1)
Where:
  Type 1 MSGG = Type 1 monosialylgalactosylgloboside
  sLeA = alpha-Neu5Ac-(2->3)-beta-D-Gal-(1->3)-[alpha-L-Fuc-(1->4)]-D-GlcNAc
PMID: 15158662, 1977660

Members (7): CG30036, CG30037, CG3038, FucTA, GalT1, brn, vls